Protein homeostasis > protein quality control > cytosolic  Hsp70 chaperone system
Lotus japonicus, MapMan bin assignment (MapMan store resource 543)

Identifier: 19.1.5
Parent bin: Protein homeostasis > protein quality control
Child terms with annotated genes: Protein homeostasis > protein quality control > cytosolic  Hsp70 chaperone system > chaperone (Hsp70) (14); Protein homeostasis > protein quality control > cytosolic  Hsp70 chaperone system > co-chaperone (Hsp40) (14); Protein homeostasis > protein quality control > cytosolic  Hsp70 chaperone system > nucleotide exchange factor (FES1) (1); Protein homeostasis > protein quality control > cytosolic  Hsp70 chaperone system > nucleotide exchange factor (BAG) (6)

Protein homeostasis > protein quality control > cytosolic  Hsp70 chaperone system > chaperone (Hsp70) (14):
lotjagi1g1v0375100, lotjagi1g1v0530700_lc, lotjagi1g1v0530900, lotjagi1g1v0536600_lc, lotjagi1g1v0538000_lc, lotjagi1g1v0538300_lc, lotjagi1g1v0538500, lotjagi1g1v0538900, lotjagi1g1v0699900, lotjagi2g1v0372000, lotjagi2g1v0455800, lotjagi3g1v0347100, lotjagi4g1v0289500, lotjagi5g1v0121600

Protein homeostasis > protein quality control > cytosolic  Hsp70 chaperone system > co-chaperone (Hsp40) (14):
lotjagi1g1v0166000, lotjagi1g1v0389700, lotjagi1g1v0441600, lotjagi1g1v0564700, lotjagi2g1v0193500, lotjagi2g1v0462400, lotjagi3g1v0062200, lotjagi3g1v0063600, lotjagi3g1v0184100, lotjagi3g1v0208600, lotjagi3g1v0241900, lotjagi3g1v0447700, lotjagi3g1v0470700, lotjagi6g1v0328400

Protein homeostasis > protein quality control > cytosolic  Hsp70 chaperone system > nucleotide exchange factor (FES1) (1):
- lotjagi3g1v0227700_lc

Protein homeostasis > protein quality control > cytosolic  Hsp70 chaperone system > nucleotide exchange factor (BAG) (6):
lotjagi1g1v0444400, lotjagi2g1v0149400, lotjagi3g1v0196400, lotjagi4g1v0220000, lotjagi5g1v0304300, lotjagi6g1v0312300
